Path2Models BMID000000141254: Isoquinoline alkaloid biosynthesis
Organism: Gallus gallus
6 reactions and 12 genes.
The model assigns no subsystems; reactions are grouped by the KEGG pathway of their KEGG reaction, so a group may be only a fragment of its pathway. Arrows are two-way because the pipeline did not curate directions.

- 2-oxoglutarate + L-tyrosine zwitterion ⇌ 3-(4-hydroxyphenyl)pyruvate + L-glutamate in the intracellular. L-tyrosine:2-oxoglutarate aminotransferase (EC 2.6.1.1, 2.6.1.5, 2.6.1.57, 2.6.1.9), encoded by TAT or GOT1 or GOT2 or IL4I1. KEGG R00734.
- H(+) + H2O + dioxygen + L-tyrosine zwitterion ⇌ H(+) + NH4(+) + 3-(4-hydroxyphenyl)pyruvate + hydrogen peroxide in the intracellular. L-Tyrosine:oxygen oxidoreductase (deaminating) (EC 1.4.3.2), encoded by IL4I1 or GOT1 or GOT2 or TAT. KEGG R00729.
- H2O + dopamine + dioxygen ⇌ 3,4-dihydroxyphenylacetaldehyde + NH4(+) + hydrogen peroxide in the intracellular. 4-(2-Aminoethyl)-1,2-benzenediol:oxygen oxidoreductase(deaminating)(flavin-containing) (EC 1.4.3.21, 1.4.3.4, 1.4.3.6, 1.4.9.2), encoded by MAOB or MAOA or AOC3 or 428308. KEGG R04300.
- dioxygen + 2 L-tyrosine zwitterion ⇌ 2 L-dopa zwitterion in the intracellular. 1,2-Benzenediol:oxygen oxidoreductase (EC 1.10.3.1, 1.14.18.1), encoded by TYR or TH or THL. KEGG R00031, R00731.
- H(+) + L-dopa zwitterion ⇌ CO(2) + dopamine in the intracellular. 3,4-Dihydroxy-L-phenylalanine carboxy-lyase (EC 4.1.1.25, 4.1.1.28), encoded by DDC. KEGG R02080.
- H(+) + L-tyrosine zwitterion ⇌ CO(2) + tyramine in the intracellular. L-tyrosine carboxy-lyase (tyramine-forming) (EC 4.1.1.25, 4.1.1.28), encoded by DDC. KEGG R00736.